D-tagatose 6-phosphate degradation in Finegoldia magna ATCC 29328

Class: Carbohydrate metabolism. Proteins placed by automatic annotation (unreviewed entries).

Sub-pathway: D-glyceraldehyde 3-phosphate and glycerone phosphate from D-tagatose 6-phosphate
Step 1 of 2: tagatose-6-phosphate kinase (EC 2.7.1.144). Genes: FMG_0270 (B0S0A0), FMG_0308 (B0S0Q9), FMG_1285 (B0S2W3)
  D-tagatofuranose 6-phosphate + ATP = D-tagatofuranose 1,6-bisphosphate + ADP + H(+) [RHEA:12420]
